A KEGG organism pathway
Organism: Candidatus Uzinura diaspidicola (Prokaryotes > Bacteria > Bacteroidota > Uzinura)
Derived from the reference map by orthology, which does not show that the pathway is active here.

[Genes]
- trpE (ASNER_010): anthranilate synthase component I [K01657; EC 4.1.3.27]
- trpG (ASNER_009): anthranilate synthase component II [K01658; EC 4.1.3.27]

This pathway is Quorum sensing - Candidatus Uzinura diaspidicola.
KEGG pathway udi02024
Class: Cellular Processes > Cellular community - prokaryotes
